One subsystem of phaeogem Chrysoparadoxa australica, a genome-scale metabolic model of Chrysoparadoxa australica: 3 reactions and 3 genes.

1. N-Acetyl-D-galactosamine 6-phosphate amidohydrolase
   H2O + N-acetyl-D-galactosamine 6-phosphate => D-galactosamine 6-phosphate + acetate  (cytosol)
   Genes: C_australica_Contig_15501_1_1

2. ATP:D-tagatose-6-phosphate 1-phosphotransferase
   D-tagatofuranose 6-phosphate + ATP => H+ + D-tagatofuranose 1,6-bisphosphate + ADP  (cytosol)
   Genes: C_australica_Contig_5627_1_1

3. D-Tagatose 1,6-bisphosphate triosephosphate lyase
   D-tagatofuranose 1,6-bisphosphate => glycerone phosphate + D-glyceraldehyde 3-phosphate  (cytosol)
   Genes: C_australica_Contig_320_11_2

Genes: C_australica_Contig_15501_1_1, C_australica_Contig_320_11_2, C_australica_Contig_5627_1_1

Subsystem: D-galactosamine and N-acetyl-D-galactosamine degradation